Organism: Candidatus Endoriftia persephone, genome GCF_023733635.1 (Gammaproteobacteria); 6 of 11 orthologous groups of one pathway present.

- ThiC, 4-amino-2-methyl-5-hydroxymethylpyrimidine (HMP) synthase ThiC (COG0422; EC 4.1.99.17): L0Y14_RS01620 (WP_251859241.1, 629 aa)
  5-amino-1-(5-phospho-beta-D-ribosyl)imidazole + S-adenosyl-L-methionine = 4-amino-2-methyl-5-(phosphooxymethyl)pyrimidine + CO + 5'-deoxyadenosine + formate + L-methionine + 3 H(+)
- ThiD, Hydroxymethylpyrimidine/phosphomethylpyrimidine kinase (COG0351; EC 2.7.1.49;EC 2.7.4.7): L0Y14_RS14710 (WP_006475078.1, 261 aa)
  4-amino-5-hydroxymethyl-2-methylpyrimidine + ATP = 4-amino-2-methyl-5-(phosphooxymethyl)pyrimidine + ADP + H(+); 4-amino-2-methyl-5-(phosphooxymethyl)pyrimidine + ATP = 4-amino-2-methyl-5-(diphosphooxymethyl)pyrimidine + ADP
- ThiS, Sulfur carrier protein ThiS (COG2104): L0Y14_RS01355 (WP_005961880.1, 66 aa)
- ThiE, Thiamine monophosphate synthase (COG0352; EC 2.5.1.3): L0Y14_RS04295 (WP_005960901.1, 311 aa), L0Y14_RS14715 (WP_006475079.1, 215 aa)
  (1) 2-[(2R,5Z)-2-carboxy-4-methylthiazol-5(2H)-ylidene]ethyl phosphate + 4-amino-2-methyl-5-(diphosphooxymethyl)pyrimidine + 2 H(+) = thiamine phosphate + CO2 + diphosphate. (2) 2-(2-carboxy-4-methylthiazol-5-yl)ethyl phosphate + 4-amino-2-methyl-5-(diphosphooxymethyl)pyrimidine + 2 H(+) = thiamine phosphate + CO2 + diphosphate. (3) 4-methyl-5-(2-phosphooxyethyl)-thiazole + 4-amino-2-methyl-5-(diphosphooxymethyl)pyrimidine + H(+) = thiamine phosphate + diphosphate
- ThiG, Thiazole synthase ThiGH, ThiG subunit (COG2022; EC 2.8.1.10): L0Y14_RS01350 (WP_005961878.1, 264 aa)
  [ThiS sulfur-carrier protein]-C-terminal-Gly-aminoethanethioate + 2-iminoacetate + 1-deoxy-D-xylulose 5-phosphate = [ThiS sulfur-carrier protein]-C-terminal Gly-Gly + 2-[(2R,5Z)-2-carboxy-4-methylthiazol-5(2H)-ylidene]ethyl phosphate + 2 H2O + H(+)
- ThiL, Thiamine monophosphate kinase (COG0611; EC 2.7.4.16): L0Y14_RS06395 (WP_006474057.1, 321 aa)
  thiamine phosphate + ATP = thiamine diphosphate + ADP
Not found in this genome: ThiI (COG0301), ThiH (COG1060), ThiM (COG2145), ThiN (COG1564), ThiR (COG1992)

Pathway or system: Thiamine biosynthesis.
